Fatty acid biosynthesis in Xiphophorus couchianus

Class: Lipid metabolism. Proteins placed by automatic annotation (unreviewed entries).

Member: 3-hydroxyacyl-[acyl-carrier-protein] dehydratase (EC 4.2.1.59); 3-oxoacyl-[acyl-carrier-protein] reductase (EC 1.1.1.100); beta-ketoacyl-[acyl-carrier-protein] synthase I (EC 2.3.1.41); [acyl-carrier-protein] S-malonyltransferase (EC 2.3.1.39); enoyl-[acyl-carrier-protein] reductase (NADPH, Re-specific) (EC 1.3.1.39); enoyl-[acyl-carrier-protein] reductase (EC 1.3.1.104); oleoyl-[acyl-carrier-protein] hydrolase (EC 3.1.2.14); [acyl-carrier-protein] S-acetyltransferase (EC 2.3.1.38). Genes: ENSXCOG00000016945.1 (A0A3B5MT62)
  a (3R)-hydroxyacyl-[ACP] = a (2E)-enoyl-[ACP] + H2O [RHEA:13097]
  (3R)-hydroxydecanoyl-[ACP] = (2E)-decenoyl-[ACP] + H2O [RHEA:41860]
  a (3R)-hydroxyacyl-[ACP] + NADP(+) = a 3-oxoacyl-[ACP] + NADPH + H(+) [RHEA:17397]
  a fatty acyl-[ACP] + malonyl-[ACP] + H(+) = a 3-oxoacyl-[ACP] + holo-[ACP] + CO2 [RHEA:22836]
  holo-[ACP] + malonyl-CoA = malonyl-[ACP] + CoA [RHEA:41792]
  hexanoyl-[ACP] + malonyl-[ACP] + H(+) = 3-oxooctanoyl-[ACP] + holo-[ACP] + CO2 [RHEA:41836]
  decanoyl-[ACP] + malonyl-[ACP] + H(+) = 3-oxododecanoyl-[ACP] + holo-[ACP] + CO2 [RHEA:41868]
  dodecanoyl-[ACP] + malonyl-[ACP] + H(+) = 3-oxotetradecanoyl-[ACP] + holo-[ACP] + CO2 [RHEA:41884]
  octanoyl-[ACP] + malonyl-[ACP] + H(+) = 3-oxodecanoyl-[ACP] + holo-[ACP] + CO2 [RHEA:41852]
  tetradecanoyl-[ACP] + malonyl-[ACP] + H(+) = 3-oxohexadecanoyl-[ACP] + holo-[ACP] + CO2 [RHEA:41900]
  butanoyl-[ACP] + malonyl-[ACP] + H(+) = 3-oxohexanoyl-[ACP] + holo-[ACP] + CO2 [RHEA:41820]
  a 2,3-saturated acyl-[ACP] + NADP(+) = a (2E)-enoyl-[ACP] + NADPH + H(+) [RHEA:22564]
  (3R)-hydroxyhexadecanoyl-[ACP] = (2E)-hexadecenoyl-[ACP] + H2O [RHEA:41908]
  (3R)-hydroxytetradecanoyl-[ACP] = (2E)-tetradecenoyl-[ACP] + H2O [RHEA:41892]
  3-oxooctanoyl-[ACP] + NADPH + H(+) = (3R)-hydroxyoctanoyl-[ACP] + NADP(+) [RHEA:41840]
  (3R)-hydroxydodecanoyl-[ACP] = (2E)-dodecenoyl-[ACP] + H2O [RHEA:41876]
  (3R)-hydroxyoctanoyl-[ACP] = (2E)-octenoyl-[ACP] + H2O [RHEA:41844]
  3-oxohexanoyl-[ACP] + NADPH + H(+) = (3R)-hydroxyhexanoyl-[ACP] + NADP(+) [RHEA:41824]
  hexadecanoyl-[ACP] + malonyl-[ACP] + H(+) = 3-oxooctadecanoyl-[ACP] + holo-[ACP] + CO2 [RHEA:41916]
  (2E)-butenoyl-[ACP] + NADPH + H(+) = butanoyl-[ACP] + NADP(+) [RHEA:41812]
  3-oxohexadecanoyl-[ACP] + NADPH + H(+) = (3R)-hydroxyhexadecanoyl-[ACP] + NADP(+) [RHEA:41904]
  (3R)-hydroxybutanoyl-[ACP] = (2E)-butenoyl-[ACP] + H2O [RHEA:41808]
  3-oxobutanoyl-[ACP] + NADPH + H(+) = (3R)-hydroxybutanoyl-[ACP] + NADP(+) [RHEA:41804]
  (3R)-hydroxyhexanoyl-[ACP] = (2E)-hexenoyl-[ACP] + H2O [RHEA:41828]
  3-oxodecanoyl-[ACP] + NADPH + H(+) = (3R)-hydroxydecanoyl-[ACP] + NADP(+) [RHEA:41856]
  3-oxooctadecanoyl-[ACP] + NADPH + H(+) = (3R)-hydroxyoctadecanoyl-[ACP] + NADP(+) [RHEA:41920]
  tetradecanoyl-[ACP] + H2O = tetradecanoate + holo-[ACP] + H(+) [RHEA:30123]
  (2E)-octadecenoyl-[ACP] + NADPH + H(+) = octadecanoyl-[ACP] + NADP(+) [RHEA:41928]
  (2E)-octenoyl-[ACP] + NADPH + H(+) = octanoyl-[ACP] + NADP(+) [RHEA:41848]
  (3R)-hydroxyoctadecanoyl-[ACP] = (2E)-octadecenoyl-[ACP] + H2O [RHEA:41924]
  holo-[ACP] + acetyl-CoA = acetyl-[ACP] + CoA [RHEA:41788]
  acetyl-[ACP] + malonyl-[ACP] + H(+) = 3-oxobutanoyl-[ACP] + holo-[ACP] + CO2 [RHEA:41800]
  3-oxotetradecanoyl-[ACP] + NADPH + H(+) = (3R)-hydroxytetradecanoyl-[ACP] + NADP(+) [RHEA:41888]
  (2E)-tetradecenoyl-[ACP] + NADPH + H(+) = tetradecanoyl-[ACP] + NADP(+) [RHEA:41896]
  hexadecanoyl-[ACP] + H2O = hexadecanoate + holo-[ACP] + H(+) [RHEA:41932]
  (2E)-decenoyl-[ACP] + NADPH + H(+) = decanoyl-[ACP] + NADP(+) [RHEA:41864]
  (2E)-dodecenoyl-[ACP] + NADPH + H(+) = dodecanoyl-[ACP] + NADP(+) [RHEA:41880]
  (2E)-hexenoyl-[ACP] + NADPH + H(+) = hexanoyl-[ACP] + NADP(+) [RHEA:41832]
  (2E)-hexadecenoyl-[ACP] + NADPH + H(+) = hexadecanoyl-[ACP] + NADP(+) [RHEA:41912]
  3-oxododecanoyl-[ACP] + NADPH + H(+) = (3R)-hydroxydodecanoyl-[ACP] + NADP(+) [RHEA:41872]
Member: very-long-chain 3-oxoacyl-CoA synthase (EC 2.3.1.199). Genes: ELOVL4 (A0A3B5KY34), ELOVL1 (A0A3B5KYD6), ELOVL7 (A0A3B5L7K5)
  a very-long-chain acyl-CoA + malonyl-CoA + H(+) = a very-long-chain 3-oxoacyl-CoA + CO2 + CoA [RHEA:32727]
Member: very-long-chain 3-oxoacyl-CoA synthase (EC 2.3.1.199). Genes: ELOVL6 (A0A3B5M6C5)
  a very-long-chain acyl-CoA + malonyl-CoA + H(+) = a very-long-chain 3-oxoacyl-CoA + CO2 + CoA [RHEA:32727]
  hexadecanoyl-CoA + malonyl-CoA + H(+) = 3-oxooctadecanoyl-CoA + CO2 + CoA [RHEA:35315]
  (9Z)-octadecenoyl-CoA + malonyl-CoA + H(+) = 3-oxo-(11Z)-eicosenoyl-CoA + CO2 + CoA [RHEA:36511]
  (9Z,12Z,15Z)-octadecatrienoyl-CoA + malonyl-CoA + H(+) = (11Z,14Z,17Z)-3-oxoeicosatrienoyl-CoA + CO2 + CoA [RHEA:36523]
  (9Z,12Z)-octadecadienoyl-CoA + malonyl-CoA + H(+) = (11Z,14Z)-3-oxoicosa-11,14-dienoyl-CoA + CO2 + CoA [RHEA:36503]
  (9Z)-hexadecenoyl-CoA + malonyl-CoA + H(+) = 3-oxo-(11Z)-octadecenoyl-CoA + CO2 + CoA [RHEA:39675]
  tetradecanoyl-CoA + malonyl-CoA + H(+) = 3-oxohexadecanoyl-CoA + CO2 + CoA [RHEA:39167]
  dodecanoyl-CoA + malonyl-CoA + H(+) = 3-oxotetradecanoyl-CoA + CO2 + CoA [RHEA:60140]
Member: very-long-chain 3-oxoacyl-CoA synthase (EC 2.3.1.199). Genes: ELOVL6 (A0A3B5L9P5)
  a very-long-chain acyl-CoA + malonyl-CoA + H(+) = a very-long-chain 3-oxoacyl-CoA + CO2 + CoA [RHEA:32727]
  hexadecanoyl-CoA + malonyl-CoA + H(+) = 3-oxooctadecanoyl-CoA + CO2 + CoA [RHEA:35315]
  tetradecanoyl-CoA + malonyl-CoA + H(+) = 3-oxohexadecanoyl-CoA + CO2 + CoA [RHEA:39167]
  dodecanoyl-CoA + malonyl-CoA + H(+) = 3-oxotetradecanoyl-CoA + CO2 + CoA [RHEA:60140]
Member: [acyl-carrier-protein] S-malonyltransferase (EC 2.3.1.39). Genes: ENSXCOG00000015143.1 (A0A3B5M7F7), ENSXCOG00000015140.1 (A0A3B5M9I0), MCAT (A0A3B5MAH1)
  holo-[ACP] + malonyl-CoA = malonyl-[ACP] + CoA [RHEA:41792]
Member: very-long-chain (3R)-3-hydroxyacyl-CoA dehydratase (EC 4.2.1.134). Genes: ENSXCOG00000003665.1 (A0A3B5L1G5), ENSXCOG00000009339.1 (A0A3B5LN02), HACD1 (A0A3B5LVU8), ENSXCOG00000010476.1 (A0A3B5LWX6), HACD3 (A0A3B5M393)
  a very-long-chain (3R)-3-hydroxyacyl-CoA = a very-long-chain (2E)-enoyl-CoA + H2O [RHEA:45812]
  (3R)-hydroxyhexadecanoyl-CoA = (2E)-hexadecenoyl-CoA + H2O [RHEA:39159]
